Ligand: K4DF65
Organism: Solanum lycopersicum

Receptors in cell-cell communication lists:
K4B7J8: listed by PlantPhoneDB; from orthologs
K4BCG2: listed by PlantPhoneDB; from orthologs
K4BX68: listed by PlantPhoneDB; from orthologs
K4BX69: listed by PlantPhoneDB; from orthologs
K4BX70: listed by PlantPhoneDB; from orthologs
K4BX72: listed by PlantPhoneDB; from orthologs
K4BX73: listed by PlantPhoneDB; from orthologs
K4CRE6: listed by PlantPhoneDB; from orthologs
K4CRU7: listed by PlantPhoneDB; from orthologs
K4CRU8: listed by PlantPhoneDB; from orthologs
K4CRU9: listed by PlantPhoneDB; from orthologs
K4CRV0: listed by PlantPhoneDB; from orthologs
K4CRZ6: listed by PlantPhoneDB; from orthologs
K4D1Z5: listed by PlantPhoneDB; from orthologs
K4DAS1: listed by PlantPhoneDB; from orthologs